Glycine biosynthesis in Actinomadura verrucosospora

Class: Amino-acid biosynthesis. Proteins placed by automatic annotation (unreviewed entries).

Sub-pathway: glycine from L-serine
Step 1 of 1: glycine hydroxymethyltransferase (EC 2.1.2.1). Genes: glyA (ACTIVE_1236, A0A7D3VPM6), glyA (ACTIVE_7145, A0A7D3VX55)
  (6R)-5,10-methylene-5,6,7,8-tetrahydrofolate + glycine + H2O = (6S)-5,6,7,8-tetrahydrofolate + L-serine [RHEA:15481]
